Organism: Triatoma infestans. Proteins placed by automatic annotation (unreviewed entries).

Sub-pathway: nicotinate D-ribonucleotide from nicotinate
Step 1 of 1: nicotinate phosphoribosyltransferase (EC 6.3.4.21). Genes: A0A023F4Q3
  5-phospho-alpha-D-ribose 1-diphosphate + nicotinate + ATP + H2O = nicotinate beta-D-ribonucleotide + ADP + phosphate + diphosphate [RHEA:36163]

Sub-pathway: deamido-NAD(+) from nicotinate D-ribonucleotide
Step 1 of 1: nicotinate-nucleotide adenylyltransferase (EC 2.7.7.18); nicotinamide-nucleotide adenylyltransferase (EC 2.7.7.1). Genes: A0A023F2C9
  nicotinate beta-D-ribonucleotide + ATP + H(+) = deamido-NAD(+) + diphosphate [RHEA:22860]
  beta-nicotinamide D-ribonucleotide + ATP + H(+) = diphosphate + NAD(+) [RHEA:21360]

Sub-pathway: NAD(+) from deamido-NAD(+) (L-Gln route)
Step 1 of 1: NAD(+) synthase (glutamine-hydrolyzing) (EC 6.3.5.1). Genes: A0A023F4V6
  deamido-NAD(+) + L-glutamine + ATP + H2O = L-glutamate + AMP + diphosphate + NAD(+) + H(+) [RHEA:24384]

Pathway: NAD(+) biosynthesis (cofactor biosynthesis) in Triatoma infestans.
